Lipoprotein biosynthesis (N-acyl transfer) in Trinickia violacea

Class: Protein modification. Proteins placed by automatic annotation (unreviewed entries).

Member: apolipoprotein N-acyltransferase (EC 2.3.1.269). Genes: lnt (FAZ95_02815, A0A4P8IKY4)
  N-terminal S-1,2-diacyl-sn-glyceryl-L-cysteinyl-[lipoprotein] + a glycerophospholipid = N-acyl-S-1,2-diacyl-sn-glyceryl-L-cysteinyl-[lipoprotein] + a 2-acyl-sn-glycero-3-phospholipid + H(+) [RHEA:48228]
